D-ribose degradation in Cytobacillus depressus

Class: Carbohydrate metabolism. Proteins placed by automatic annotation (unreviewed entries).

Sub-pathway: D-ribose 5-phosphate from beta-D-ribopyranose
Step 2 of 2: ribokinase (EC 2.7.1.15). Genes: rbsK (F7731_16300, A0A6L3V288)
  D-ribose + ATP = D-ribose 5-phosphate + ADP + H(+) [RHEA:13697]
